Glycolysis in Duganella aquatilis

Class: Carbohydrate degradation. Proteins placed by automatic annotation (unreviewed entries).

Sub-pathway: D-glyceraldehyde 3-phosphate and glycerone phosphate from D-glucose
Step 2 of 4: glucose-6-phosphate isomerase (EC 5.3.1.9). Genes: pgi (GJ698_20725, A0A844DEW1)
  alpha-D-glucose 6-phosphate = beta-D-fructose 6-phosphate [RHEA:11816]
Step 3 of 4: diphosphate--fructose-6-phosphate 1-phosphotransferase (EC 2.7.1.90). Genes: pfp (GJ698_18915, A0A844CZA8)
  beta-D-fructose 6-phosphate + diphosphate = beta-D-fructose 1,6-bisphosphate + phosphate + H(+) [RHEA:13613]
Step 4 of 4: fructose-bisphosphate aldolase (EC 4.1.2.13). Genes: GJ698_19040 (A0A844DBB0)
  beta-D-fructose 1,6-bisphosphate = D-glyceraldehyde 3-phosphate + dihydroxyacetone phosphate [RHEA:14729]

Sub-pathway: D-glyceraldehyde 3-phosphate from glycerone phosphate
Step 1 of 1: triose-phosphate isomerase (EC 5.3.1.1). Genes: tpiA (GJ698_23975, A0A844D871)
  D-glyceraldehyde 3-phosphate = dihydroxyacetone phosphate [RHEA:18585]

Sub-pathway: pyruvate from D-glyceraldehyde 3-phosphate
Step 2 of 5: phosphoglycerate kinase (EC 2.7.2.3). Genes: pgk (GJ698_19030, A0A844DDN2)
  (2R)-3-phosphoglycerate + ATP = (2R)-3-phospho-glyceroyl phosphate + ADP [RHEA:14801]
Step 3 of 5: phosphoglycerate mutase (2,3-diphosphoglycerate-dependent) (EC 5.4.2.11); phosphoglycerate mutase (2,3-diphosphoglycerate-independent) (EC 5.4.2.12). Genes: gpmA (GJ698_20150, A0A844DEP6)
  (2R)-2-phosphoglycerate = (2R)-3-phosphoglycerate [RHEA:15901]
Step 4 of 5: phosphopyruvate hydratase (EC 4.2.1.11). Genes: eno (GJ698_20975, A0A844D385)
  (2R)-2-phosphoglycerate = phosphoenolpyruvate + H2O [RHEA:10164]
Step 5 of 5: pyruvate kinase (EC 2.7.1.40). Genes: pyk (GJ698_19035, A0A844D5I7), pyk (GJ698_27980, A0A844DHB8)
  pyruvate + ATP = phosphoenolpyruvate + ADP + H(+) [RHEA:18157]
